Oxidative phosphorylation - Janibacter cremeus
KEGG pathway jcr00190
Organism: Janibacter cremeus (Prokaryotes > Bacteria > Actinomycetota > Janibacter)
Genes are placed on KEGG's reference pathway by orthology. The organism may not use every step.
Only part of this genome's gene assignments is listed here.
Class: Metabolism > Energy metabolism

Reactions
Succinate + Quinone => Fumarate + Hydroquinone. Quinone + Succinate <=> Hydroquinone + Fumarate (R02164, EC 1.3.5.1). Catalysed by succinate dehydrogenase flavoprotein subunit: O9K63_08680; succinate dehydrogenase iron-sulfur subunit: O9K63_08675; succinate dehydrogenase cytochrome b subunit: O9K63_08685.
Ubiquinone + NADH + H+ => Ubiquinol + NAD+. Ubiquinone + NADH + H+ + 4 H+ <=> Ubiquinol + NAD+ + 4 H+ (R11945, EC 7.1.1.2). Catalysed by NADH-quinone oxidoreductase subunit A: O9K63_11440, O9K63_14950, O9K63_15065; NADH-quinone oxidoreductase subunit B: O9K63_14955, O9K63_15070; NADH-quinone oxidoreductase subunit C: O9K63_14960, O9K63_15075; NADH-quinone oxidoreductase subunit D: O9K63_08955, O9K63_14965; NADH-quinone oxidoreductase subunit E: nuoE (O9K63_14970); NADH-quinone oxidoreductase subunit F: nuoF (O9K63_14975); NADH-quinone oxidoreductase subunit G: O9K63_14980; NADH-quinone oxidoreductase subunit H: O9K63_11450, nuoH (O9K63_14985), nuoH (O9K63_15080); NADH-quinone oxidoreductase subunit I: nuoI (O9K63_14990), O9K63_15085; NADH-quinone oxidoreductase subunit J: O9K63_11455, O9K63_14995, O9K63_15090; NADH-quinone oxidoreductase subunit K: nuoK (O9K63_15000), nuoK (O9K63_15095); NADH-quinone oxidoreductase subunit L: O9K63_11465, nuoL (O9K63_15005), O9K63_15100; NADH-quinone oxidoreductase subunit M: O9K63_11470, O9K63_15010, O9K63_15105; NADH-quinone oxidoreductase subunit N: O9K63_11475, nuoN (O9K63_15015), O9K63_15110; NAD(P)H-quinone oxidoreductase subunit 4L: O9K63_11460.

Other genes on the map
O9K63_03075: cbb3-type cytochrome c oxidase subunit I [K00404; EC 7.1.1.9]
O9K63_03080: cbb3-type cytochrome c oxidase subunit II [K00405]
O9K63_10185: cytochrome ubiquinol oxidase subunit I [K00425; EC 7.1.1.7]
cydB (O9K63_10190): cytochrome d ubiquinol oxidase subunit II [K00426; EC 7.1.1.7]
O9K63_13985: RNA degradosome polyphosphate kinase [K00937; EC 2.7.4.1]
O9K63_09020: inorganic diphosphatase [K01507; EC 3.6.1.1]
atpB (O9K63_00680): F-type H+-transporting ATPase subunit a [K02108]
atpA (O9K63_00700): F0F1 ATP synthase subunit alpha [K02111; EC 7.1.2.2, 7.2.2.1]
atpD (O9K63_00710): F0F1 ATP synthase subunit beta [K02112; EC 7.1.2.2, 7.2.2.1]
O9K63_00705: F0F1 ATP synthase subunit gamma [K02115]
O9K63_05105: heme o synthase [K02257; EC 2.5.1.141]
O9K63_05100: COX15\/CtaA family protein [K02259; EC 1.17.99.9]
ctaD (O9K63_03695): cytochrome c oxidase subunit I [K02274; EC 7.1.1.9]
coxB (O9K63_03690): cytochrome c oxidase subunit II [K02275; EC 7.1.1.9]
O9K63_03740: heme-copper oxidase subunit III [K02276; EC 7.1.1.9]
O9K63_00245: NAD(P)\/FAD-dependent oxidoreductase [K03885; EC 1.6.5.9]
O9K63_10755: NAD(P)\/FAD-dependent oxidoreductase [K03885; EC 1.6.5.9]
O9K63_16585: NAD(P)\/FAD-dependent oxidoreductase [K03885; EC 1.6.5.9]
O9K63_03735: c-type cytochrome [K03889; EC 7.1.1.8]
O9K63_03730: Rieske 2Fe-2S domain-containing protein [K03890; EC 7.1.1.8]
O9K63_03725: ubiquinol-cytochrome c reductase cytochrome b subunit [K03891; EC 7.1.1.8]
ppk2 (O9K63_11255): polyphosphate kinase 2 [K22468; EC 2.7.4.34]
O9K63_03700: cytochrome c oxidase subunit 4 [K27109; EC 7.1.1.9]

Modules complete in this genome
NADH:quinone oxidoreductase, prokaryotes (M00144)
Cytochrome bc1 complex respiratory unit (M00151)
Cytochrome c oxidase, prokaryotes (M00155)
F-type ATPase, prokaryotes and chloroplasts (M00157)
